Organism: Trifolium pratense
Source: MapMan bin assignment (PLAZA 5.0)

Genes assigned to this bin (1):
- TPR.G2036

MapMan bin: Cellular respiration > oxidative phosphorylation > NADH dehydrogenase complex > non-core modules > alpha subcomplex > component NDUFA7
Identifier: 2.4.1.4.1.6
Parent bin: Cellular respiration > oxidative phosphorylation > NADH dehydrogenase complex > non-core modules > alpha subcomplex
